One subsystem of EMBL GEMs Streptomyces jeddahensis G25 2015, a genome-scale metabolic model of Streptomyces jeddahensis G25 2015: 16 reactions and 21 genes.
The model file names no subsystems; reactions are grouped by the subsystem or pathway that their identifiers have in BiGG, VMH, KEGG or MetaCyc, so a group may be only a fragment of its pathway.

- Allantoate + H2O <-> (-)-Ureidoglycolate + Urea in the cytosol. Allantoate amidinohydrolase  reversible (EC 3.5.3.4), encoded by WP_067285342.1 or WP_078067613.1.
- ATP + Alpha-D-Ribose 5-phosphate <-> AMP + H+ + 5-Phospho-alpha-D-ribose 1-diphosphate in the cytosol. Phosphoribosylpyrophosphate synthetase (EC 2.7.6.1), encoded by WP_067276109.1 or WP_067278849.1.
- ATP + 5-Phospho-alpha-D-ribose 1-diphosphate -> Diphosphate + 1-(5-Phosphoribosyl)-ATP in the cytosol. ATP phosphoribosyltransferase (EC 2.4.2.17), encoded by WP_067283858.1.
- H2O + 1-(5-Phosphoribosyl)-ATP -> H+ + Diphosphate + 1-(5-Phosphoribosyl)-AMP in the cytosol. Phosphoribosyl-ATP pyrophosphatase (EC 3.6.1.31), encoded by WP_067283860.1.
- H2O + 1-(5-Phosphoribosyl)-AMP -> 1-(5-Phosphoribosyl)-5-[(5-phosphoribosylamino)methylideneamino]imidazole-4-carboxamide in the cytosol. Phosphoribosyl-AMP cyclohydrolase (EC 3.5.4.19), encoded by WP_067275434.1.
- 1-(5-Phosphoribosyl)-5-[(5-phosphoribosylamino)methylideneamino]imidazole-4-carboxamide <-> 5-[(5-phospho-1-deoxyribulos-1-ylamino)methylideneamino]-1-(5-phosphoribosyl)imidazole-4-carboxamide in the cytosol. 1-(5-phosphoribosyl)-5-[(5-phosphoribosylamino)methylideneamino)imidazole-4-carboxamide isomerase (EC 5.3.1.16), encoded by WP_067275384.1.
- L-Glutamine + 5-[(5-phospho-1-deoxyribulos-1-ylamino)methylideneamino]-1-(5-phosphoribosyl)imidazole-4-carboxamide -> 5-Amino-1-(5-Phospho-D-ribosyl)imidazole-4-carboxamide + D-erythro-1-(Imidazol-4-yl)glycerol 3-phosphate + L-Glutamate + H+ in the cytosol. Imidazole-glycerol-3-phosphate synthase (EC 4.1.3.-), encoded by WP_067275377.1.
- D-erythro-1-(Imidazol-4-yl)glycerol 3-phosphate -> H2O + 3-(Imidazol-4-yl)-2-oxopropyl phosphate in the cytosol. Imidazoleglycerol-phosphate dehydratase (EC 4.2.1.19), encoded by WP_019328035.1.
- L-Glutamate + 3-(Imidazol-4-yl)-2-oxopropyl phosphate -> 2-Oxoglutarate + L-Histidinol phosphate in the cytosol. Histidinol-phosphate transaminase (EC 2.6.1.9), encoded by WP_067274098.1 or WP_067275388.1 or WP_078067053.1 or WP_078067241.1.
- H2O + L-Histidinol phosphate -> L-Histidinol + Phosphate in the cytosol. Histidinol-phosphatase (EC 3.1.3.15), encoded by WP_067271669.1.
- H2O + L-Histidinol + 2 NAD+ -> 3 H+ + L-Histidine + 2 NADH in the cytosol. Histidinol dehydrogenase (EC 1.1.1.23), encoded by WP_067275391.1.
- L-Histidine -> Ammonium + Urocanate in the cytosol. Histidase r (EC 4.3.1.3), encoded by WP_067276871.1 or WP_067284135.1.
- H2O + Urocanate -> 4-Imidazolone-5-propanoate in the cytosol. Urocanase (EC 4.2.1.49), encoded by WP_067284132.1.
- H2O + 4-Imidazolone-5-propanoate -> H+ + N-Formimidoyl-L-glutamate in the cytosol. Imidazolonepropionase (EC 3.5.2.7), encoded by WP_067284130.1.
- 2 H+ + H2O + N-Formimidoyl-L-glutamate -> Ammonia + N-Formyl-L-glutamate in the cytosol. FORGLUIH (EC 3.5.3.13), encoded by WP_067284131.1.
- H2O + N-Formyl-L-glutamate -> Formate + L-Glutamate + 2 H+ in the cytosol. N-Formyl-L-glutamate amidohydrolase (EC 3.5.1.68), no gene assigned.

Genes: WP_067285342.1, WP_078067613.1, WP_067283858.1, WP_067284131.1, WP_067276871.1, WP_067284135.1, WP_067275391.1, WP_067271669.1, WP_067274098.1, WP_067275388.1, WP_078067053.1, WP_078067241.1, WP_067275377.1, WP_019328035.1, WP_067284130.1, WP_067275434.1, WP_067283860.1, WP_067275384.1, WP_067276109.1, WP_067278849.1, WP_067284132.1

Subsystem: Histidine metabolism